Menaquinone biosynthesis in Streptomyces candidus

Class: Quinol/quinone metabolism. Proteins placed by automatic annotation (unreviewed entries).

Sub-pathway: menaquinol from 1,4-dihydroxy-2-naphthoate
Step 2 of 2: demethylmenaquinone methyltransferase (EC 2.1.1.163). Genes: menG (HNQ79_001269, A0A7X0LMV6)
  a 2-demethylmenaquinol + S-adenosyl-L-methionine = a menaquinol + S-adenosyl-L-homocysteine + H(+) [RHEA:42640]

Not placed at a step:
Member: futalosine hydrolase (EC 3.2.2.26). Genes: mqnB (HNQ79_002065, A0A7X0HG80)
  futalosine + H2O = dehypoxanthine futalosine + hypoxanthine [RHEA:25904]
Member: aminodeoxyfutalosine synthase (EC 2.5.1.120). Genes: mqnE (HNQ79_001242, A0A7X0LPD2)
  3-[(1-carboxyvinyl)-oxy]benzoate + S-adenosyl-L-methionine + H2O = 6-amino-6-deoxyfutalosine + hydrogencarbonate + L-methionine + H(+) [RHEA:33075]
Member: cyclic dehypoxanthinyl futalosine synthase (EC 1.21.98.1). Genes: mqnC (HNQ79_001267, A0A7X0HC76)
  dehypoxanthine futalosine + S-adenosyl-L-methionine = cyclic dehypoxanthinylfutalosinate + 5'-deoxyadenosine + L-methionine + H(+) [RHEA:33083]
Member: 5,8-dihydroxy-2-naphthoate synthase (EC 4.1.99.29). Genes: mqnD (HNQ79_002066, A0A7X0HDI9)
  cyclic dehypoxanthinylfutalosinate = 1,4-dihydroxy-6-naphthoate + dihydroxyacetone [RHEA:33087]
Member: chorismate dehydratase (EC 4.2.1.151). Genes: mqnA (HNQ79_001261, A0A7X0HC21)
  chorismate = 3-[(1-carboxyvinyl)-oxy]benzoate + H2O [RHEA:40051]
